# Terpenoid backbone biosynthesis - Lentibacillus sp. CBA3610
KEGG pathway lex00900
Organism: Lentibacillus sp. CBA3610 (Prokaryotes > Bacteria > Bacilli > Lentibacillus)
The steps and any description are KEGG's general ones. This genome's genes are matched to them by orthology.
Only part of this genome's gene assignments is listed here.
Class: Metabolism > Metabolism of terpenoids and polyketides

Terpenoids, also known as isoprenoids, are a large class of natural products consisting of isoprene (C5) units. There are two biosynthetic pathways, the mevalonate pathway and the non-mevalonate pathway or the MEP/DOXP pathway, for the terpenoid building blocks: isopentenyl diphosphate (IPP) and dimethylallyl diphosphate (DMAPP). The action of prenyltransferases then generates higher-order building blocks: geranyl diphosphate (GPP), farsenyl diphosphate (FPP), and geranylgeranyl diphosphate (GGPP), which are the precursors of monoterpenoids (C10), sesquiterpenoids (C15), and diterpenoids (C20), respectively. Condensation of these building blocks gives rise to the precursors of sterols (C30) and carotenoids (C40). The MEP/DOXP pathway is absent in higher animals and fungi, but in green plants the MEP/DOXP and mevalonate pathways co-exist in separate cellular compartments. The MEP/DOXP pathway, operating in the plastids, is responsible for the formation of essential oil monoterpenes and linalyl acetate, some sesquiterpenes, diterpenes, and carotenoids and phytol. The mevalonate pathway, operating in the cytosol, gives rise to triterpenes, sterols, and most sesquiterpenes.

Reactions:
(R)-Mevalonate => (R)-5-Phosphomevalonate. ATP + (R)-Mevalonate <=> ADP + (R)-5-Phosphomevalonate (R02245, EC 2.7.1.36). Catalysed by mevalonate kinase: mvk (Len3610_16820).
Isopentenyl diphosphate <=> Dimethylallyl diphosphate (R01123, EC 5.3.3.2). Catalysed by isopentenyl-diphosphate Delta-isomerase: fni (Len3610_17630).
(R)-5-Diphosphomevalonate => Isopentenyl diphosphate. ATP + (R)-5-Diphosphomevalonate <=> ADP + Orthophosphate + Isopentenyl diphosphate + CO2 (R01121, EC 4.1.1.33). Catalysed by diphosphomevalonate decarboxylase: mvaD (Len3610_16825).
trans,trans-Farnesyl diphosphate => all-trans-Heptaprenyl diphosphate. trans,trans-Farnesyl diphosphate + 4 Isopentenyl diphosphate <=> all-trans-Heptaprenyl diphosphate + 4 Diphosphate (R09247, EC 2.5.1.30). Catalysed by heptaprenyl diphosphate synthase component 2: hepT (Len3610_05905).
